Organism: Shimwellia blattae DSM 4481 NBRC 105725, genome GCF_000262305.1 (Gammaproteobacteria); 2 of 2 orthologous groups of one pathway present.

- AsnA, Asparagine synthetase A (COG2502; EC 6.3.1.1): EBL_RS19220 (WP_002443648.1, 330 aa)
  L-aspartate + NH4(+) + ATP = L-asparagine + AMP + diphosphate + H(+)
- AsnB, Asparagine synthetase B (glutamine-hydrolyzing) (COG0367; EC 6.3.5.4): EBL_RS13065 (WP_002439255.1, 556 aa)
  L-aspartate + L-glutamine + ATP + H2O = L-asparagine + L-glutamate + AMP + diphosphate + H(+)

Pathway or system: Asparagine biosynthesis.
